One subsystem of 16bestgem Undaria pinnatifida, a genome-scale metabolic model of Undaria pinnatifida: 4 reactions and 6 genes.

1. L-Aspartate-4-semialdehyde:NADP+ oxidoreductase (phosphorylating)
   L-aspartate 4-semialdehyde + phosphate + NADP+ <=> L-aspartyl-4-phosphate + NADPH + H+  (cytosol)
   Genes: UNPIN0501CG0010

2. ATP:L-aspartate 4-phosphotransferase
   L-aspartate + ATP => L-aspartyl-4-phosphate + ADP  (cytosol)
   Genes: (UNPIN1303CG0010) or (UNPIN0007CG0460) or (UNPIN0090CG0480 and UNPIN0219CG0310)

3. RXN-13868
   2 3-amino-4-hydroxybenzaldehyde + N-acetyl-L-cysteine + 2 dioxygen => grixazone A + 3 H2O + formate + H+  (cytosol)
   Genes: UNPIN0051CG0060

4. 3-amino-4-hydroxybenzoate:N-acetyl-L-cysteine:oxygen oxidoreductase
   2 3-amino-4-hydroxybenzoate + N-acetyl-L-cysteine + 2 dioxygen + H+ => grixazone B + 4 H2O + CO2  (cytosol)
   Genes: UNPIN0051CG0060

Subsystem: grixazone biosynthesis